UDP-α-D-glucuronate biosynthesis (from UDP-glucose)

Organism: Arabidopsis halleri
Source: AhalleriCyc enzyme list, placed on PMN pathways by enzyme name (computationally predicted pathway/genome database)

Reaction steps:
1. UDP-α-D-glucose + H2O + 2 NAD+ => UDP-α-D-glucuronate + 2 NADH + 3 H+ (EC 1.1.1.22; UGD-RXN)
   enzyme: UDP-glucose 6-dehydrogenase, encoded by Ah7G19060, Ah1G29450, Ah7G39000, Ah1U00600, Ah6G16820

Genes (5): Ah7G19060, Ah1G29450, Ah7G39000, Ah1U00600, Ah6G16820

Identifier: PWY-7346
Synonyms: UDP-α-D-glucuronate biosynthesis; UDP-glucuronic acid biosynthesis (from UDP-glucose); UDP-GlcA biosynthesis
Pathway class: UDP-sugar Biosynthesis
Part of: UDP-α-D-xylose biosynthesis
Linked pathways: UDP-α-D-glucose -> UDP-α-D-glucose biosynthesis I
Evidence in the reference record: experimental

Summary (from the reference record of this pathway):
General Background UDP-α-D-glucuronate is a common compound found in all kingdoms of life. In some Gram-negative bacteria it is a precursor for synthesis of the O-antigen, a component of the outer membrane lipopolysaccharides (see superpathway of UDP-glucose-derived O-antigen building blocks biosynthesis), or of cell wall components such as colanic acid (see colanic acid building blocks biosynthesis). In some Gram-positive bacteria it is involved in the synthesis of the capsular polysaccharide [PMID 7929009]. In plants a large amount of the cell-wall biomass is derived from UDP-α-D-glucuronate through the complex interconversion of nucleotide sugars (for review see [PMID 15134748]). UDP-α-D-glucuronate is converted to a number of other sugars including UDP-α-D-galacturonate, UDP-α-D-xylose and UDP-β-L-arabinopyranose (see UDP-sugars interconversion), which form diverse plant cell wall hemicellulose polymers. In animals UDP-α-D-glucuronate is an intermediate in the synthesis of L-ascorbate by certain organsisms (see L-ascorbate biosynthesis IV and L-ascorbate biosynthesis V). The other anomeric form, β-D-glucuronate, is found in glycosaminoglycan side chains of proteoglycan core proteins and polymers, such as hyaluronan and chondroitin sulfate. It is also the substrate for liver glucuronosyltransferases that glucuronidate xenobiotics and some endogenous compounds in an important pathway for the metabolism of toxins and drugs. The resulting glucuronides are rapidly excreted through the biliary tract or kidneys (in [PMID 9737970]). About This Pathway The most common route for formation of UDP-α-D-glucuronate is by the hydroxylation of UDP-α-D-glucose, catalyzed by EC 1.1.1.22, UDP-glucose 6-dehydrogenase. A second route has been observed in plants, starting with the polyol myo-inositol (see UDP-α-D-glucuronate biosynthesis (from myo-inositol)).
